Ethanolamine degradation in Faunimonas pinastri

Class: Amine and polyamine degradation. Proteins placed by automatic annotation (unreviewed entries).

Member: ethanolamine ammonia-lyase (EC 4.3.1.7). Genes: eutC (SAMN05216548_10330, A0A1H9E0K5), eutB (SAMN05216548_10329, A0A1H9E1W3)
  ethanolamine = acetaldehyde + NH4(+) [RHEA:15313]
